FAD biosynthesis in Mumia zhuanghuii

Class: Cofactor biosynthesis. Proteins placed by automatic annotation (unreviewed entries).

Sub-pathway: FAD from FMN
Step 1 of 1: FAD synthase (EC 2.7.7.2); riboflavin kinase (EC 2.7.1.26). Genes: FHE65_33840 (A0A5C4LZT8), FE697_016695 (A0A5Q6RRC4)
  FMN + ATP + H(+) = FAD + diphosphate [RHEA:17237]
  riboflavin + ATP = FMN + ADP + H(+) [RHEA:14357]
